Cpsf4
Organism: Rattus norvegicus (translated from human by orthology)
Evidence: text mining, prediction, high-throughput screens or automatic expansion of pathway diagrams; not curated as such by hand
Identifier: Q5FVR7
Protein name: Cleavage and polyadenylation specificity factor subunit 4

Text-mined or predicted regulation:
1. Transcription factors without a cited paper, each regulates transcription of Cpsf4: A0A8I5ZMQ8, Egr1, Ets1, Zfp263 [PAZAR, DoRothEA confidence D]; A6JIQ4 [ENCODE-proximal]; Sp4 [ReMap, DoRothEA confidence D]